Pathway: D-Amino acid metabolism - Aliivibrio wodanis
KEGG pathway awd00470
Organism: Aliivibrio wodanis (Prokaryotes > Bacteria > other Gammaproteobacteria > Aliivibrio)
Genes are placed on KEGG's reference pathway by orthology. The organism may not use every step.
Class: Metabolism > Metabolism of other amino acids

## Reactions
  L-Arginine <=> D-Arginine (R00567, EC 5.1.1.10). Catalysed by amino-acid racemase: alr (AWOD_I_0706).
  L-Alanine <=> D-Alanine (R00401, EC 5.1.1.1). Catalysed by alanine racemase: alr (AWOD_I_2378).
  D-Alanine => D-Alanyl-D-alanine. ATP + 2 D-Alanine <=> ADP + Orthophosphate + D-Alanyl-D-alanine (R01150, EC 6.3.2.4). Catalysed by D-alanine-D-alanine ligase: AWOD_II_0591, vtsA (AWOD_II_1018).
  L-Glutamine <=> D-Glutamine (R00579, EC 5.1.1.10). Catalysed by amino-acid racemase: alr.
  D-Glutamine => D-Glutamate. D-Glutamine + H2O <=> D-Glutamate + Ammonia (R01579, EC 3.5.1.2). Catalysed by glutaminase: glsA (AWOD_I_2262).
  D-Glutamate => UDP-N-acetylmuramoyl-L-alanyl-D-glutamate. ATP + UDP-N-acetylmuramoyl-L-alanine + D-Glutamate <=> ADP + Orthophosphate + UDP-N-acetylmuramoyl-L-alanyl-D-glutamate (R02783, EC 6.3.2.9). Catalysed by UDP-N-acetylmuramoylalanine--D-glutamate ligase: murD (AWOD_I_0395).
  L-Glutamate <=> D-Glutamate (R00260, EC 5.1.1.3). Catalysed by glutamate racemase: murI (AWOD_I_2517).
  L-Serine <=> D-Serine (R00589, EC 5.1.1.10). Catalysed by amino-acid racemase: alr.
  D-Serine <=> Pyruvate. D-Serine <=> Pyruvate + Ammonia (R00221, EC 4.3.1.18). Catalysed by D-serine dehydratase: AWOD_II_0082.
  L-Ornithine <=> D-Ornithine (R00672, EC 5.1.1.10). Catalysed by amino-acid racemase: alr.
  L-Cysteine <=> D-Cysteine (R00903, EC 5.1.1.10). Catalysed by amino-acid racemase: alr.
  LL-2,6-Diaminoheptanedioate <=> meso-2,6-Diaminoheptanedioate (R02735, EC 5.1.1.7). Catalysed by diaminopimelate epimerase: dapF (AWOD_I_2568).
  meso-2,6-Diaminoheptanedioate => L-Lysine. meso-2,6-Diaminoheptanedioate <=> L-Lysine + CO2 (R00451, EC 4.1.1.20). Catalysed by diaminopimelate decarboxylase: pvsE (AWOD_I_1563), lysA (AWOD_I_2569).
  L-Lysine <=> D-Lysine (R00460, EC 5.1.1.10). Catalysed by amino-acid racemase: alr.
